XMP biosynthesis via de novo pathway in Trypanosoma equiperdum

Class: Purine metabolism. Proteins placed by automatic annotation (unreviewed entries).

Sub-pathway: XMP from IMP
Step 1 of 1: IMP dehydrogenase (EC 1.1.1.205). Genes: TEOVI_000032300 (A0A1G4I477), TEOVI_000213900 (A0A1G4IEM4)
  IMP + NAD(+) + H2O = XMP + NADH + H(+) [RHEA:11708]
